L-valine degradation in Paraburkholderia phenazinium

Class: Amino-acid degradation. Proteins placed by automatic annotation (unreviewed entries).

Member: 3-hydroxyisobutyrate dehydrogenase (EC 1.1.1.31). Genes: SAMN05444165_3261 (A0A1N6JJK0)
  3-hydroxy-2-methylpropanoate + NAD(+) = 2-methyl-3-oxopropanoate + NADH + H(+) [RHEA:17681]
